L-homocysteine biosynthesis in Flavobacterium enshiense DK69

Class: Amino-acid biosynthesis. Proteins placed by automatic annotation (unreviewed entries).

Sub-pathway: L-homocysteine from S-adenosyl-L-homocysteine
Step 1 of 1: adenosylhomocysteinase (EC 3.13.2.1). Genes: ahcY (Q767_07090, V6SFB9)
  S-adenosyl-L-homocysteine + H2O = L-homocysteine + adenosine [RHEA:21708]
